NAD(+) biosynthesis in Brachybacterium endophyticum

Class: Cofactor biosynthesis. Proteins placed by automatic annotation (unreviewed entries).

Sub-pathway: iminoaspartate from L-aspartate (oxidase route)
Step 1 of 1: L-aspartate oxidase (EC 1.4.3.16). Genes: nadB (DEO23_01330, A0A2U2RN78)
  L-aspartate + O2 = iminosuccinate + H2O2 [RHEA:25876]

Sub-pathway: nicotinate D-ribonucleotide from nicotinate
Step 1 of 1: nicotinate phosphoribosyltransferase (EC 6.3.4.21). Genes: DEO23_09535 (A0A2U2RJJ9)
  5-phospho-alpha-D-ribose 1-diphosphate + nicotinate + ATP + H2O = nicotinate beta-D-ribonucleotide + ADP + phosphate + diphosphate [RHEA:36163]

Sub-pathway: quinolinate from iminoaspartate
Step 1 of 1: quinolinate synthase (EC 2.5.1.72). Genes: nadA (DEO23_01325, A0A2U2RN70)
  iminosuccinate + dihydroxyacetone phosphate = quinolinate + phosphate + 2 H2O + H(+) [RHEA:25888]

Sub-pathway: nicotinate D-ribonucleotide from quinolinate
Step 1 of 1: nicotinate-nucleotide diphosphorylase (carboxylating) (EC 2.4.2.19). Genes: DEO23_01335 (A0A2U2RNA3)
  nicotinate beta-D-ribonucleotide + CO2 + diphosphate = quinolinate + 5-phospho-alpha-D-ribose 1-diphosphate + 2 H(+) [RHEA:12733]

Sub-pathway: deamido-NAD(+) from nicotinate D-ribonucleotide
Step 1 of 1: nicotinate-nucleotide adenylyltransferase (EC 2.7.7.18). Genes: nadD (DEO23_13165, A0A2U2RI05)
  nicotinate beta-D-ribonucleotide + ATP + H(+) = deamido-NAD(+) + diphosphate [RHEA:22860]

Sub-pathway: NAD(+) from deamido-NAD(+) (L-Gln route)
Step 1 of 1: NAD(+) synthase (glutamine-hydrolyzing) (EC 6.3.5.1). Genes: nadE (DEO23_04775, A0A2U2RKB3)
  deamido-NAD(+) + L-glutamine + ATP + H2O = L-glutamate + AMP + diphosphate + NAD(+) + H(+) [RHEA:24384]
